Pathway: ATP-dependent chromatin remodeling - Acropora digitifera (stony coral)
KEGG pathway adf03082
Organism: Acropora digitifera (stony coral) (Eukaryotes > Animals > other Eumetazoa > Cnidarians)
Projected from a reference pathway through KEGG orthologs, so not all of it need apply to this organism.
Class: Genetic Information Processing > Chromosome

Genes:
- 107329919: SWI/SNF-related matrix-associated actin-dependent regulator of chromatin subfamily A member 5-like [K11654; EC 5.6.2.-]
- 107348059: probable global transcription activator SNF2L1 [K11654; EC 5.6.2.-]
- 107342890: bromodomain adjacent to zinc finger domain protein 1A-like [K11655]
- 107344935: tyrosine-protein kinase BAZ1B-like [K11658]
- 107331710: chromatin accessibility complex protein 1-like [K11656]
- 107332979: DNA polymerase epsilon subunit 3-like [K02326; EC 2.7.7.7]
- 107352465: remodeling and spacing factor 1-like [K11657]
- 107332249: histone-binding protein RBBP7-like [K10752]
- 107334157: chromatin complexes subunit BAP18-like [K23406]
- 107334581: inorganic pyrophosphatase-like [K11726; EC 3.6.1.1]
- 107334921: cat eye syndrome critical region protein 2-like [K25830]
- 107334457: histone deacetylase 1-like [K06067; EC 3.5.1.98]
- 107351846: methyl-CpG-binding domain protein 2-like [K11590]
- 107350028: metastasis-associated protein MTA3-like [K11660]
- 107340024: transcriptional repressor p66-beta-like [K23194]
- 107355263: probable global transcription activator SNF2L2 [K11647; EC 5.6.2.-]
- 107341526: SWI/SNF-related matrix-associated actin-dependent regulator of chromatin subfamily B member 1-like [K11648]
- 107339980: SWI/SNF complex subunit SMARCC2-like [K11649]
- 107355627: SWI/SNF-related matrix-associated actin-dependent regulator of chromatin subfamily D member 1-like [K11650]
- 107335493: SWI/SNF-related matrix-associated actin-dependent regulator of chromatin subfamily E member 1-like [K11651]
- 107331815: actin-15B [K05692]
- 107333483: actin, cytoplasmic [K05692]
- 107333484: actin-3 [K05692]
- 107341636: actin, cytoplasmic-like [K05692]
- 107337002: actin-like protein 6A [K11652]
- 107334567: B-cell CLL/lymphoma 7 protein family member A-like [K25605]
- 107345675: rho GTPase-activating protein 17-like [K15623]
- 107338456: AT-rich interactive domain-containing protein 1B-like [K11653]
- 107334047: zinc finger protein DPF3-like [K13196]
- 107336706: AT-rich interactive domain-containing protein 2-like [K11765]
- 107352923: protein polybromo-1-like [K11757]
- 107355482: protein polybromo-1-like [K11757]
- 107333284: PHD finger protein 10-like [K22197]
- 107334657: bromodomain-containing protein 9-like [K22184]
- 107342897: DNA helicase INO80-like [K11665; EC 5.6.2.-]
- 107345882: DNA helicase INO80-like [K11665; EC 5.6.2.-]
- 107334498: INO80 complex subunit B-like [K11666]
- 107335986: INO80 complex subunit D-like [K11668]
- 107341327: uncharacterized LOC107341327 [K11669]
- 107341023: nuclear factor related to kappa-B-binding protein-like [K11671]
- 107331099: microspherule protein 1-like [K11674]
- 107343675: ubiquitin carboxyl-terminal hydrolase isozyme L5-like [K05610; EC 3.4.19.12]
- 107348205: ruvB-like 1 [K04499; EC 5.6.2.4]
- 107345154: ruvB-like 2 [K11338; EC 5.6.2.3]
- 107344762: actin-related protein 5-like [K11672]
- 107344763: actin-related protein 5-like [K11672]
- 107345602: actin-related protein 8-like [K11673]
- 107331237: transcriptional repressor protein YY1-like [K09201]
- 107348736: non-histone protein 10-like [K11680]
- 107334463: helicase domino-like [K11661; EC 5.6.2.-]
- 107333823: YEATS domain-containing protein 4-like [K11341]
- 107351252: vacuolar protein sorting-associated protein 72 homolog [K11664]
- 107327258: histone H2A-like [K11251]
- 107327295: histone H2A [K11251]
- 107327297: histone H2A [K11251]
- 107328647: histone H2A-like [K11251]
- 107337086: histone H2A [K11251]
- 107339109: histone H2A-like [K11251]
- 107340501: histone H2A-like [K11251]
- 107345941: histone H2A-like [K11251]
- 107347833: histone H2A-like [K11251]
- 107348688: histone H2A-like [K11251]
- 107349423: histone H2A [K11251]
- 107351151: late histone H2A.2.2-like [K11251]
- 107352917: late histone H2A.2.2-like [K11251]
- 107353877: histone H2A-like [K11251]
- 107355970: core histone macro-H2A.1-like [K11251]
- 107327928: actin-related protein 6-like [K11662]
- 107329103: zinc finger HIT domain-containing protein 1-like [K11663]
- 107352531: transformation/transcription domain-associated protein-like [K08874]
- 107344571: mortality factor 4-like protein 1 [K11339]
- 107337189: MRG/MORF4L-binding protein-like [K11343]
- 107353842: bromodomain-containing protein 8-like [K11321]
- 107349916: inhibitor of growth protein 3-like [K11319]
- 107349756: enhancer of polycomb homolog 1-like [K11322]
- 107332211: chromatin modification-related protein MEAF6-like [K11344]
- 107354886: histone acetyltransferase KAT5-like [K11304; EC 2.3.1.48]
